FAD biosynthesis in Atopomonas hussainii

Class: Cofactor biosynthesis. Proteins placed by automatic annotation (unreviewed entries).

Sub-pathway: FAD from FMN
Step 1 of 1: FAD synthase (EC 2.7.7.2); riboflavin kinase (EC 2.7.1.26). Genes: SAMN05216214_104140 (A0A1H7J0Y4)
  FMN + ATP + H(+) = FAD + diphosphate [RHEA:17237]
  riboflavin + ATP = FMN + ADP + H(+) [RHEA:14357]
